Organism: Zoysia japonica ssp. nagirizaki
Source: MapMan bin assignment (PLAZA 5.0)

6-dehydrogenase (5):
Zjn_sc00002.1.g10510.1.sm.mkhc, Zjn_sc00162.1.g00390.1.am.mkhc, Zjn_sc00013.1.g04780.1.am.mkhc, Zjn_sc00046.1.g00420.1.sm.mk, Zjn_sc00014.1.g04770.1.sm.mkhc

Myo-inositol oxidation pathway (4):
Zjn_sc00008.1.g01370.1.sm.mkhc, Zjn_sc00068.1.g02360.1.am.mkhc, Zjn_sc00069.1.g03310.1.sm.mkhc, Zjn_sc00093.1.g00860.1.am.mkhc

MapMan bin: Carbohydrate metabolism > nucleotide sugar biosynthesis > UDP-D-glucuronic acid biosynthesis
Identifier: 3.13.3
Parent bin: Carbohydrate metabolism > nucleotide sugar biosynthesis
Child terms with annotated genes: Carbohydrate metabolism > nucleotide sugar biosynthesis > UDP-D-glucuronic acid biosynthesis > UDP-D-glucose 6-dehydrogenase (5); Carbohydrate metabolism > nucleotide sugar biosynthesis > UDP-D-glucuronic acid biosynthesis > myo-inositol oxidation pathway (MIOP) (4)
